Organism: Succiniclasticum ruminis. Proteins placed by automatic annotation (unreviewed entries).

Sub-pathway: cob(II)yrinate a,c-diamide from sirohydrochlorin (anaerobic route)
Step 6 of 10: cobalt-precorrin-5B (C(1))-methyltransferase (EC 2.1.1.195). Genes: cbiD (SAMN04487864_103109, A0A1G6JIN6)
  Co-precorrin-5B + S-adenosyl-L-methionine = Co-precorrin-6A + S-adenosyl-L-homocysteine [RHEA:26285]
Step 10 of 10: cobyrinate a,c-diamide synthase (glutamine-hydrolyzing) (EC 6.3.5.11). Genes: cbiA (SAMN04487864_103116, A0A1G6JGZ9)
  cob(II)yrinate + 2 L-glutamine + 2 ATP + 2 H2O = cob(II)yrinate a,c diamide + 2 L-glutamate + 2 ADP + 2 phosphate + 2 H(+) [RHEA:26289]

Sub-pathway: adenosylcobalamin from cob(II)yrinate a,c-diamide
Step 2 of 7: corrinoid adenosyltransferase (EC 2.5.1.17). Genes: SAMN04487864_109110 (A0A1G6MFZ5)
  2 cob(II)alamin + reduced [electron-transfer flavoprotein] + 2 ATP = 2 adenosylcob(III)alamin + 2 triphosphate + oxidized [electron-transfer flavoprotein] + 3 H(+) [RHEA:28671]
  2 cob(II)yrinate a,c diamide + reduced [electron-transfer flavoprotein] + 2 ATP = 2 adenosylcob(III)yrinate a,c-diamide + 2 triphosphate + oxidized [electron-transfer flavoprotein] + 3 H(+) [RHEA:11528]
Step 5 of 7: adenosylcobinamide-phosphate guanylyltransferase (EC 2.7.7.62); adenosylcobinamide kinase (EC 2.7.1.156). Genes: SAMN04487864_11235 (A0A1G6N651)
  adenosylcob(III)inamide phosphate + GTP + H(+) = adenosylcob(III)inamide-GDP + diphosphate [RHEA:22712]
  adenosylcob(III)inamide + GTP = adenosylcob(III)inamide phosphate + GDP + H(+) [RHEA:15765]
  adenosylcob(III)inamide + ATP = adenosylcob(III)inamide phosphate + ADP + H(+) [RHEA:15769]
Step 7 of 7: adenosylcobinamide-GDP ribazoletransferase (EC 2.7.8.26). Genes: cobS (SAMN04487864_11233, A0A1G6N7B2)
  alpha-ribazole + adenosylcob(III)inamide-GDP = adenosylcob(III)alamin + GMP + H(+) [RHEA:16049]
  alpha-ribazole 5'-phosphate + adenosylcob(III)inamide-GDP = adenosylcob(III)alamin 5'-phosphate + GMP + H(+) [RHEA:23560]

Not placed at a step:
Other members. Genes: SAMN04487864_103110 (A0A1G6JGF5), SAMN04487864_103111 (A0A1G6JGH7), SAMN04487864_103113 (A0A1G6JGW4), SAMN04487864_103114 (A0A1G6JGZ3), cobD (SAMN04487864_103117, A0A1G6JGZ6), SAMN04487864_103115 (A0A1G6JH21), SAMN04487864_103122 (A0A1G6JI65), cobQ (SAMN04487864_103120, A0A1G6JJF6)

Pathway: adenosylcobalamin biosynthesis (cofactor biosynthesis) in Succiniclasticum ruminis.
